Organism: Salvia bowleyana
Source: MapMan bin assignment (PLAZA 5.0)

Genes assigned to this bin (2):
- SalBow5G5099
- SalBow5G4069

MapMan bin: Redox homeostasis > ascorbate-based redox regulation > ascorbate metabolism > L-galactose biosynthesis pathway > phosphomannomutase (PMM)
Identifier: 10.5.6.1.2
Parent bin: Redox homeostasis > ascorbate-based redox regulation > ascorbate metabolism > L-galactose biosynthesis pathway
